Iron-sulfur cluster biosynthesis in Alteromonas genovensis

Class: Cofactor biosynthesis. Proteins placed by automatic annotation (unreviewed entries).

Member: cysteine desulfurase (EC 2.8.1.7). Genes: iscS (GTQ48_02220, A0A6N9TD09)
  (sulfur carrier)-H + L-cysteine = (sulfur carrier)-SH + L-alanine [RHEA:43892]
